A KEGG organism pathway
Organism: Owenweeksia hongkongensis (Prokaryotes > Bacteria > Bacteroidota > Owenweeksia)
Derived from the reference map by orthology, which does not show that the pathway is active here.

[Reaction sequence 1]
1) Propanoyl-CoA => (S)-Methylmalonyl-CoA. ATP + Propanoyl-CoA + HCO3- <=> ADP + Orthophosphate + (S)-Methylmalonyl-CoA (R01859, EC 6.4.1.3). Catalysed by propionyl-CoA carboxylase beta subunit: Oweho_2126.
2) (S)-Methylmalonyl-CoA <=> (R)-Methylmalonyl-CoA. (R)-Methylmalonyl-CoA <=> (S)-Methylmalonyl-CoA (R02765, EC 5.1.99.1). Catalysed by methylmalonyl-CoA/ethylmalonyl-CoA epimerase: Oweho_2095.
3) (R)-Methylmalonyl-CoA <=> Succinyl-CoA (R00833, EC 5.4.99.2). Catalysed by methylmalonyl-CoA mutase: Oweho_1495, Oweho_1496.

[Further reactions]
  L-Leucine <=> 4-Methyl-2-oxopentanoate. L-Leucine + 2-Oxoglutarate <=> 4-Methyl-2-oxopentanoate + L-Glutamate (R01090, EC 2.6.1.42). Catalysed by branched-chain amino acid aminotransferase: Oweho_0623, Oweho_3148.
  4-Methyl-2-oxopentanoate + Thiamin diphosphate => 3-Methyl-1-hydroxybutyl-ThPP. 4-Methyl-2-oxopentanoate + Thiamin diphosphate <=> 3-Methyl-1-hydroxybutyl-ThPP + CO2 (R07601, EC 1.2.4.4). Catalysed by 2-oxoisovalerate dehydrogenase E1 component: Oweho_1124, Oweho_2228.
  3-Methyl-1-hydroxybutyl-ThPP + Enzyme N6-(lipoyl)lysine <=> [Dihydrolipoyllysine-residue (2-methylpropanoyl)transferase] S-(3-methylbutanoyl)dihydrolipoyllysine + Thiamin diphosphate (R07602, EC 1.2.4.4). Catalysed by 2-oxoisovalerate dehydrogenase E1 component: Oweho_1124, Oweho_2228.
  Enzyme N6-(dihydrolipoyl)lysine => Enzyme N6-(lipoyl)lysine. Enzyme N6-(dihydrolipoyl)lysine + NAD+ <=> Enzyme N6-(lipoyl)lysine + NADH + H+ (R07618, EC 1.8.1.4). Catalysed by dihydrolipoyl dehydrogenase: Oweho_0219, Oweho_1797.
  3-Methylcrotonyl-CoA => 3-Methylglutaconyl-CoA. ATP + 3-Methylcrotonyl-CoA + HCO3- <=> ADP + Orthophosphate + 3-Methylglutaconyl-CoA (R04138, EC 6.4.1.4). Catalysed by 3-methylcrotonyl-CoA carboxylase beta subunit: Oweho_0365.
  (S)-3-Hydroxy-3-methylglutaryl-CoA => Acetoacetate. (S)-3-Hydroxy-3-methylglutaryl-CoA <=> Acetyl-CoA + Acetoacetate (R01360, EC 4.1.3.4). Catalysed by hydroxymethylglutaryl-CoA lyase: Oweho_0693.
  L-Leucine <=> 4-Methyl-2-oxopentanoate. L-Leucine + H2O + NAD+ <=> 4-Methyl-2-oxopentanoate + Ammonia + NADH + H+ (R01088, EC 1.4.1.9). Catalysed by leucine dehydrogenase: Oweho_0867.
  3-Methyl-2-oxobutanoic acid + Thiamin diphosphate => 2-Methyl-1-hydroxypropyl-ThPP. 3-Methyl-2-oxobutanoic acid + Thiamin diphosphate <=> 2-Methyl-1-hydroxypropyl-ThPP + CO2 (R07599, EC 1.2.4.4). Catalysed by 2-oxoisovalerate dehydrogenase E1 component: Oweho_1124, Oweho_2228.
  2-Methyl-1-hydroxypropyl-ThPP + Enzyme N6-(lipoyl)lysine <=> [Dihydrolipoyllysine-residue (2-methylpropanoyl)transferase] S-(2-methylpropanoyl)dihydrolipoyllysine + Thiamin diphosphate (R07600, EC 1.2.4.4). Catalysed by 2-oxoisovalerate dehydrogenase E1 component: Oweho_1124, Oweho_2228.
  (S)-3-Methyl-2-oxopentanoic acid + Thiamin diphosphate => 2-Methyl-1-hydroxybutyl-ThPP. (S)-3-Methyl-2-oxopentanoic acid + Thiamin diphosphate <=> 2-Methyl-1-hydroxybutyl-ThPP + CO2 (R07603, EC 1.2.4.4). Catalysed by 2-oxoisovalerate dehydrogenase E1 component: Oweho_1124, Oweho_2228.
  Enzyme N6-(lipoyl)lysine + 2-Methyl-1-hydroxybutyl-ThPP => [Dihydrolipoyllysine-residue (2-methylpropanoyl)transferase] S-(2-methylbutanoyl)dihydrolipoyllysine + Thiamin diphosphate. 2-Methyl-1-hydroxybutyl-ThPP + Enzyme N6-(lipoyl)lysine <=> [Dihydrolipoyllysine-residue (2-methylpropanoyl)transferase] S-(2-methylbutanoyl)dihydrolipoyllysine + Thiamin diphosphate (R07604, EC 1.2.4.4). Catalysed by 2-oxoisovalerate dehydrogenase E1 component: Oweho_1124, Oweho_2228.
  2-Methylacetoacetyl-CoA => Propanoyl-CoA + Acetyl-CoA. Propanoyl-CoA + Acetyl-CoA <=> CoA + 2-Methylacetoacetyl-CoA (R00927, EC 2.3.1.16). Catalysed by acetyl-CoA acyltransferase: Oweho_1622.
  Acetyl-CoA <=> Acetoacetyl-CoA. 2 Acetyl-CoA <=> CoA + Acetoacetyl-CoA (R00238, EC 2.3.1.16, 2.3.1.9). Catalysed by acetyl-CoA C-acetyltransferase: Oweho_1078; acetyl-CoA acyltransferase: Oweho_1622.
  (S)-Methylmalonate semialdehyde => Methylmalonate. (S)-Methylmalonate semialdehyde + NAD+ + H2O <=> Methylmalonate + NADH + H+ (R03869, EC 1.2.1.3). Catalysed by aldehyde dehydrogenase (NAD+): Oweho_2057.
  Acetoacetate <=> Acetoacetyl-CoA. Succinyl-CoA + Acetoacetate <=> Succinate + Acetoacetyl-CoA (R00410, EC 2.8.3.5). Catalysed by 3-oxoacid CoA-transferase subunit A: Oweho_2447; 3-oxoacid CoA-transferase subunit B: Oweho_2445.
  L-Valine <=> 3-Methyl-2-oxobutanoic acid. L-Valine + 2-Oxoglutarate <=> 3-Methyl-2-oxobutanoic acid + L-Glutamate (R01214, EC 2.6.1.42). Catalysed by branched-chain amino acid aminotransferase: Oweho_0623, Oweho_3148.
  L-Valine <=> 3-Methyl-2-oxobutanoic acid. L-Valine + H2O + NAD+ <=> 3-Methyl-2-oxobutanoic acid + Ammonia + NADH + H+ (R01434, EC 1.4.1.9). Catalysed by leucine dehydrogenase: Oweho_0867.
  L-Isoleucine <=> (S)-3-Methyl-2-oxopentanoic acid. L-Isoleucine + 2-Oxoglutarate <=> (S)-3-Methyl-2-oxopentanoic acid + L-Glutamate (R02199, EC 2.6.1.42). Catalysed by branched-chain amino acid aminotransferase: Oweho_0623, Oweho_3148.
  L-3-Aminoisobutanoate <=> (S)-Methylmalonate semialdehyde. L-3-Aminoisobutanoate + 2-Oxoglutarate <=> (S)-Methylmalonate semialdehyde + L-Glutamate (R04188, EC 2.6.1.22). Catalysed by 4-aminobutyrate aminotransferase / (S)-3-amino-2-methylpropionate transaminase / 5-aminovalerate transaminase: Oweho_2527.

Name of this pathway: Valine, leucine and isoleucine degradation - Owenweeksia hongkongensis
KEGG pathway oho00280
Class: Metabolism > Amino acid metabolism
